Molybdopterin biosynthesis in Proteus columbae

Class: Cofactor biosynthesis. Proteins placed by automatic annotation (unreviewed entries).

Member: molybdopterin synthase (EC 2.8.1.12). Genes: moaE (F1325_05485, A0A6I7D8Y5)
  2 [molybdopterin-synthase sulfur-carrier protein]-C-terminal-Gly-aminoethanethioate + cyclic pyranopterin phosphate + H2O = molybdopterin + 2 [molybdopterin-synthase sulfur-carrier protein]-C-terminal Gly-Gly + 2 H(+) [RHEA:26333]
Member: molybdopterin adenylyltransferase (EC 2.7.7.75). Genes: F1325_02995 (A0A6I7D9X9)
  molybdopterin + ATP + H(+) = adenylyl-molybdopterin + diphosphate [RHEA:31331]
Member: molybdopterin molybdotransferase (EC 2.10.1.1). Genes: moeA (F1325_05640, A0A6I7D5V2)
  adenylyl-molybdopterin + molybdate = Mo-molybdopterin + AMP + H(+) [RHEA:35047]
Member: GTP 3',8-cyclase (EC 4.1.99.22). Genes: moaA (F1325_05470, A0A6I7DB53)
  GTP + AH2 + S-adenosyl-L-methionine = (8S)-3',8-cyclo-7,8-dihydroguanosine 5'-triphosphate + 5'-deoxyadenosine + L-methionine + A + H(+) [RHEA:49576]
Member: cyclic pyranopterin monophosphate synthase (EC 4.6.1.17). Genes: moaC (F1325_05475, A0A6I7DA60)
  (8S)-3',8-cyclo-7,8-dihydroguanosine 5'-triphosphate = cyclic pyranopterin phosphate + diphosphate [RHEA:49580]
Other members. Genes: moaD (F1325_05480, A0A6I7D2P9)
